Protein translocation > endoplasmic reticulum > co-translational insertion system > SRP (signal recognition particle) complex > component SRP68
Chenopodium quinoa, MapMan bin assignment (PLAZA 5.0)

Identifier: 23.3.1.1.6
Parent bin: Protein translocation > endoplasmic reticulum > co-translational insertion system > SRP (signal recognition particle) complex

Genes assigned to this bin (3):
- LOC110684010 (signal recognition particle subunit SRP68-like)
- LOC110686881 (signal recognition particle subunit SRP68-like)
- LOC110694044 (signal recognition particle subunit SRP68-like)
